One subsystem of AGORA2 Staphylococcus lugdunensis ACS 027 V Sch2, a genome-scale metabolic model of Staphylococcus lugdunensis ACS 027 V Sch2, version 2.01: 3 reactions and 5 genes.

- 2-Hydroxymuconate <=> 4-Oxalocrotonate in the cytosol. 4-oxalocrotonate tautomerase (EC 5.3.2.6), encoded by AL499_RS02050 or HMPREF9308_RS02845.
- 2-Carboxy-2,5-dihydro-5-oxofuran-2-acetate + H+ => 5-Oxo-4,5-dihydrofuran-2-acetate + CO2 in the cytosol. 4-carboxymuconolactone decarboxylase (EC 4.1.1.44), encoded by HMPREF9308_RS11605 or trpC.
- 5-Oxo-4,5-dihydrofuran-2-acetate + H2O => 3-Oxoadipate + H+ in the cytosol. 3-oxoadipate enol-lactone hydrolase (EC 3.1.1.24), encoded by HMPREF9308_RS11540.

Genes: AL499_RS02050, HMPREF9308_RS02845, HMPREF9308_RS11605, trpC, HMPREF9308_RS11540

Subsystem: Benzoate degradation